Organism: Coffea canephora
Source: MapMan bin assignment (PLAZA 5.0)

Genes assigned to this bin (2):
- Cc01_g10410
- Cc06_g04360

MapMan bin: Cell wall organisation > hemicellulose > xyloglucan > modification and degradation > xyloglucan endotransglucosylase/hydrolase
Identifier: 21.2.1.2.6
Parent bin: Cell wall organisation > hemicellulose > xyloglucan > modification and degradation
